Methionine biosynthesis in Cryomorphaceae bacterium ECT2AJA-044

Genome GCA_017798125.1 (Bacteroidota); 6 of 10 orthologous groups present.

- ThrA, Homoserine dehydrogenase (COG0460; EC 1.1.1.3): HZ996_03730 (QTN38286.1, 796 aa)
- MetC, Cystathionine gamma-synthase (COG0626; EC 2.5.1.48): HZ996_02025 (QTN37965.1, 383 aa), HZ996_03740 (QTN38288.1, 391 aa), HZ996_10110 (QTN39479.1, 401 aa)
- MET2, Homoserine O-acetyltransferase (COG2021; EC 2.3.1.31): HZ996_03735 (QTN38287.1, 326 aa)
- MetH1, Methionine synthase I (cobalamin-dependent), methyltransferase domain (COG0646; EC 2.1.1.13): HZ996_00950 (QTN37759.1, 333 aa)
- MetH2, Methionine synthase I, cobalamin-binding domain (COG1410; EC 2.1.1.13): HZ996_00945 (QTN37758.1, 890 aa)
- MetK, S-adenosylmethionine synthetase (COG0192; EC 2.5.1.6): HZ996_00955 (QTN37760.1, 420 aa)
Not found in this genome: MetA (COG1897), MET17 (COG2873), MetE (COG0620), MetK2 (COG1812)
